A KEGG organism pathway
Organism: Butyricicoccus porcorum (Prokaryotes > Bacteria > Clostridia > Butyricicoccus)
Projected from a reference pathway through KEGG orthologs, so not all of it need apply to this organism.

## Reactions
- Indoleglycerol phosphate <=> L-Tryptophan. L-Serine + Indoleglycerol phosphate <=> L-Tryptophan + D-Glyceraldehyde 3-phosphate + H2O (R02722, EC 4.2.1.20). Catalysed by tryptophan synthase beta chain: trpB (ACLM7Z_09180).
- Chorismate <=> Prephenate (R01715, EC 5.4.99.5). Catalysed by chorismate mutase: ACLM7Z_03555.
- Indoleglycerol phosphate <=> Indole. Indoleglycerol phosphate <=> Indole + D-Glyceraldehyde 3-phosphate (R02340, EC 4.2.1.20). Catalysed by tryptophan synthase beta chain: trpB.
- Indole => L-Tryptophan. L-Serine + Indole <=> L-Tryptophan + H2O (R00674, EC 4.2.1.20). Catalysed by tryptophan synthase beta chain: trpB.

Name of this pathway: Phenylalanine, tyrosine and tryptophan biosynthesis - Butyricicoccus porcorum
KEGG pathway bpoc00400
Class: Metabolism > Amino acid metabolism
